# Integrated stress response (ISR) signaling pathway - Bordetella trematum
KEGG pathway btrm04156
Organism: Bordetella trematum (Prokaryotes > Bacteria > Betaproteobacteria > Bordetella)
Projected from a reference pathway through KEGG orthologs, so not all of it need apply to this organism.
Only part of this genome's gene assignments is listed here.
Class: Cellular Processes > Cell growth and death

Genes
dnaK_1 (SAMEA390648700247): molecular chaperone DnaK [K04043]
cpn60 (SAMEA390648701878): 60 kDa chaperonin [K04077; EC 5.6.1.7]
htpG (SAMEA390648701642): molecular chaperone HtpG [K04079]
SAMEA390648700405: multidrug efflux-associated protein [K07232; EC 4.3.2.7]
SAMEA390648700534: cation transport-associated protein [K07232; EC 4.3.2.7]
